Reactions with no subsystem in Enterovibrio pacificus CAIM 1920
Subsystem of EMBL GEMs Enterovibrio pacificus CAIM 1920, a genome-scale metabolic model of Enterovibrio pacificus CAIM 1920. It holds 20 reactions and 16 genes.

1. L-alanine dehydrogenase, EC 1.4.1.1
   H+ + NADH + Ammonium + Pyruvate → L-Alanine + H2O + NAD+  (cytosol)
   Genes: WP_068900588.1

2. Biomass reaction
   0.000215957 10-Formyltetrahydrofolate + 0.497466 L-Alanine + 0.000215957 S-Adenosyl-L-methionine + 0.286451 L-Arginine + 0.233442 L-Asparagine + 0.233442 L-Aspartate + 52.4155 ATP + 0.00504062 Calcium + 0.00504062 Chloride + 0.000557809 CoA + 9.68419e-05 Co2+ + 0.129292 CTP + 0.000686609 Cu2+ + 0.0886878 L-Cysteine + 0.0253397 DATP + 0.0261638 DCTP + 0.0261638 DGTP + 0.0253397 DTTP + 0.000215957 FAD + 0.00650293 Fe2+ + 0.00756142 Fe3+ + 0.254849 L-Glutamine + 0.254849 L-Glutamate + 0.59329 Glycine + 0.208303 GTP + 47.0666 H2O + 0.0917461 L-Histidine + 0.281354 L-Isoleucine + 0.189029 Potassium + 0.436303 L-Leucine + 0.332324 L-Lysine + 0.148832 L-Methionine + 0.00840103 Magnesium + 0.000215957 5,10-Methylenetetrahydrofolate + 0.000669178 Mn2+ + 9.68419e-05 Menaquinol 8 + 0.00177318 NAD+ + 0.000432883 NADP+ + 0.179414 L-Phenylalanine + 0.214074 L-Proline + 0.000215957 Pyridoxal 5'-phosphate + 0.000215957 Riboflavin + 0.208977 L-Serine + 0.004201 Sulfate + 0.000215957 5,6,7,8-Tetrahydrofolate + 0.000215957 Thiamine diphosphate + 0.245675 L-Threonine + 0.0550478 L-Tryptophan + 0.133541 L-Tyrosine + 0.0968419 Undecaprenyl-diphospho-N-acetylmuramoyl-(N-acetylglucosamine)-L-ala-D-glu-meso-2,6-diaminopimeloyl-D-ala-D-ala + 0.139553 UTP + 0.409798 L-Valine + 0.000330231 Zinc → 52.2462 ADP + 52.2462 H+ + 52.242 Phosphate + 0.749462 Diphosphate  (cytosol)

3. Alcohol dehydrogenase (propanol), EC 1.1.1.202
   NAD+ + 1-Propanol ⇌ H+ + NADH + Propanal  (cytosol)
   Genes: WP_068903323.1

4. 4 carboxymuconolactone decarboxylase, EC 4.1.1.44
   4-Carboxymuconolactone → CO2 + H+ + 5-Oxo-4,5-dihydrofuran-2-acetate  (cytosol)

5. Flavodoxin reductase (NADPH), EC 1.19.1.1, 1.19.1.
   H+ + NADPH + Flavodoxin (oxidized) - obsolete → NADP+ + Flavodoxin (reduced) - obsolete  (cytosol)
   Genes: (WP_068898661.1 and WP_068902961.1) or (WP_068902858.1 and WP_068902961.1)

6. Glutaredoxin reductase, EC 1.8.4.2
   Glutaredoxin (oxidized) + 2 Reduced glutathione → Glutaredoxin (reduced) + Oxidized glutathione  (cytosol)
   Genes: WP_068900031.1 or WP_068901721.1 or WP_068903363.1

7. SCYSSL
   2 Reduced glutathione + S-Sulfo-L-cysteine ⇌ L-Cysteine + Oxidized glutathione + H+ + Sulfite  (cytosol)

8. Cysteine lyase (nadph)
   L-Cysteine + H+ + NADPH → L-Alanine + Hydrogen sulfide + NADP+  (cytosol)
   Genes: WP_068901505.1

9. Glutathione peroxidase
   Oxidized glutathione + 2 H2O ⇌ 2 Reduced glutathione + Hydrogen peroxide  (extracellular space)
   Genes: WP_068900117.1

10. Acetohydroxy acid isomeroreductase, EC 1.1.1.86
   (S)-2-Acetolactate + H+ + NADPH → (R)-2,3-Dihydroxy-3-methylbutanoate + NADP+  (cytosol)
   Genes: WP_068905681.1

11. 3-ketoacyl-CoA thiolase, EC 2.3.1.9
   3-Oxohexanoyl-CoA + CoA → Acetyl-CoA + Butanoyl-CoA  (cytosol)
   Genes: WP_068903534.1 or WP_068904128.1

12. 3-ketoacyl-CoA thiolase, EC 2.3.1.9
   3-Oxooctanoyl-CoA + CoA → Acetyl-CoA + Hexanoyl-CoA (n-C6:0CoA)  (cytosol)
   Genes: WP_068903534.1 or WP_068904128.1

13. 3-ketoacyl-CoA thiolase, EC 2.3.1.9
   3-Oxodecanoyl-CoA + CoA → Acetyl-CoA + Octanoyl-CoA (n-C8:0CoA)  (cytosol)
   Genes: WP_068903534.1 or WP_068904128.1

14. 3-ketoacyl-CoA thiolase, EC 2.3.1.9
   3-Oxododecanoyl-CoA + CoA → Acetyl-CoA + Decanoyl-CoA (n-C10:0CoA)  (cytosol)
   Genes: WP_068903534.1 or WP_068904128.1

15. 3-ketoacyl-CoA thiolase, EC 2.3.1.9
   3-Oxotetradecanoyl-CoA + CoA → Acetyl-CoA + Dodecanoyl-CoA (n-C12:0CoA)  (cytosol)
   Genes: WP_068903534.1 or WP_068904128.1

16. 3-ketoacyl-CoA thiolase, EC 2.3.1.9
   3-Oxohexadecanoyl-CoA + CoA → Acetyl-CoA + Tetradecanoyl-CoA (n-C14:0CoA)  (cytosol)
   Genes: WP_068903534.1 or WP_068904128.1

17. KDOCT, EC 2.7.7.38
   CTP + 3-Deoxy-D-manno-2-octulosonate → CMP-3-deoxy-D-manno-octulosonate + Diphosphate  (cytosol)

18. Phosphoglycerate mutase, EC 5.4.2.12
   3-Phospho-D-glycerate ⇌ D-Glycerate 2-phosphate  (cytosol)
   Genes: WP_068905528.1

19. Succinyldiaminopimelate transaminase, EC 2.6.1.17
   L-Glutamate + N-Succinyl-2-L-amino-6-oxoheptanedioate → 2-Oxoglutarate + N-Succinyl-LL-2,6-diaminoheptanedioate  (cytosol)
   Genes: WP_068905309.1

20. Xylose isomerase, EC 5.3.1.5
   D-Fructose → D-Glucose  (cytosol)
   Genes: WP_068901310.1